Tetrahydrofolate interconversion in Halteria grandinella

Class: One-carbon metabolism. Proteins placed by automatic annotation (unreviewed entries).

Other members. Genes: FGO68_gene14619 (A0A8J8NHF2), FGO68_gene11887 (A0A8J8T4V3)
